Organism: Trochodendron aralioides
Source: MapMan bin assignment (PLAZA 5.0)

Genes assigned to this bin (2):
- TAR376G0835
- TAR628G0696

MapMan bin: Carbohydrate metabolism > gluconeogenesis > phosphoenolpyruvate carboxykinase
Identifier: 3.10.1
Parent bin: Carbohydrate metabolism > gluconeogenesis
